27 > 14 > 6 > 4
Solanum tuberosum, MapMan bin assignment (Mercator4 v7, UniTato)

Identifier: 27.14.6.4
Parent bin: 27 > 14 > 6

Genes assigned to this bin (1):
- Soltu.DM.02G025480
